AGORA2 Clostridiales incertae sedis nov ERR2221277: Pyrimidine catabolism
Organism: Clostridiales incertae sedis nov ERR2221277
14 reactions and 10 genes.

1. dCMP deaminase irreversible (DCMPDAi)
   dCMP + Water + proton => dUMP + Ammonium  (cytosol)
   Genes: Clostridiales_incertae_sedis_nov_ERR2221277.RAST.CDS.2239

2. 5-Nucleotidase (dUMP) (NTD1), EC 3.1.3.5, 3.1.3.89
   dUMP + Water => Deoxyuridine + hydrogenphosphate  (cytosol)
   Genes: Clostridiales_incertae_sedis_nov_ERR2221277.RAST.CDS.2139 or Clostridiales_incertae_sedis_nov_ERR2221277.RAST.CDS.2139 or (Clostridiales_incertae_sedis_nov_ERR2221277.RAST.CDS.1078 or Clostridiales_incertae_sedis_nov_ERR2221277.RAST.CDS.3903)

3. Dihydropyrimidinase (5, 6-Dihydrouracil) (DHPM1), EC 3.5.2.2
   5,6-dihydrouracil + Water => N-carbamoyl-beta-alaninate + proton  (cytosol)
   Genes: Clostridiales_incertae_sedis_nov_ERR2221277.RAST.CDS.2788

4. Dihydropyrimidinase (Dihydrothymine) (DHPM2), EC 3.5.2.2
   5,6-dihydrothymine + Water => 3-Ureidoisobutyrate + proton  (cytosol)
   Genes: Clostridiales_incertae_sedis_nov_ERR2221277.RAST.CDS.2788

5. DUTP Diphosphatase (DUTPDP), EC 3.6.1.-, 3.6.1.23, 3.6.1.9
   dUTP + Water => dUMP + proton + Diphosphate  (cytosol)
   Genes: Clostridiales_incertae_sedis_nov_ERR2221277.RAST.CDS.1827

6. 5-Nucleotidase (UMP) (NTD2), EC 3.1.3.5
   Water + UMP => hydrogenphosphate + Uridine  (cytosol)
   Genes: (Clostridiales_incertae_sedis_nov_ERR2221277.RAST.CDS.1078 or Clostridiales_incertae_sedis_nov_ERR2221277.RAST.CDS.3903) or Clostridiales_incertae_sedis_nov_ERR2221277.RAST.CDS.2139

7. Pyrimidine-Nucleoside Phosphorylase (Uracil) (PYNP2r), EC 2.4.2.2, 2.4.2.3
   hydrogenphosphate + Uridine <=> alpha-D-Ribose 1-phosphate + uracil  (cytosol)
   Genes: (Clostridiales_incertae_sedis_nov_ERR2221277.RAST.CDS.1589 or Clostridiales_incertae_sedis_nov_ERR2221277.RAST.CDS.845) or Clostridiales_incertae_sedis_nov_ERR2221277.RAST.CDS.2461

8. pyrimidine nucleoside phosphorylase cytosine (PYNP1r), EC 2.4.2.2
   cytosine + alpha-D-Ribose 1-phosphate <=> Cytidine + hydrogenphosphate  (cytosol)
   Genes: Clostridiales_incertae_sedis_nov_ERR2221277.RAST.CDS.2461

9. Cytidine Deaminase (CYTD), EC 3.5.4.5
   Cytidine + Water + proton => Ammonium + Uridine  (cytosol)
   Genes: Clostridiales_incertae_sedis_nov_ERR2221277.RAST.CDS.4095

10. 5-Nucleotidase (dCMP) (NTD3), EC 3.1.3.5, 3.1.3.89
   dCMP + Water => Deoxycytidine + hydrogenphosphate  (cytosol)
   Genes: (Clostridiales_incertae_sedis_nov_ERR2221277.RAST.CDS.3903 or Clostridiales_incertae_sedis_nov_ERR2221277.RAST.CDS.1078) or Clostridiales_incertae_sedis_nov_ERR2221277.RAST.CDS.2139

11. Deoxycytidine Deaminase (DCYTD), EC 3.5.4.5
   Deoxycytidine + Water + proton => Deoxyuridine + Ammonium  (cytosol)
   Genes: Clostridiales_incertae_sedis_nov_ERR2221277.RAST.CDS.4095

12. 5-Nucleotidase (CMP) (NTD4), EC 3.1.3.5, 3.1.3.91
   CMP + Water => Cytidine + hydrogenphosphate  (cytosol)
   Genes: (Clostridiales_incertae_sedis_nov_ERR2221277.RAST.CDS.3903 or Clostridiales_incertae_sedis_nov_ERR2221277.RAST.CDS.1078) or Clostridiales_incertae_sedis_nov_ERR2221277.RAST.CDS.2139

13. 5-Nucleotidase (dTMP) (NTD5), EC 3.1.3.35, 3.1.3.5, 3.1.3.89
   dTMP + Water => hydrogenphosphate + Thymidine  (cytosol)
   Genes: Clostridiales_incertae_sedis_nov_ERR2221277.RAST.CDS.2139 or (Clostridiales_incertae_sedis_nov_ERR2221277.RAST.CDS.1078 or Clostridiales_incertae_sedis_nov_ERR2221277.RAST.CDS.3903)

14. Thymidine Phosphorylase (TMDPP), EC 2.4.2.2, 2.4.2.4
   hydrogenphosphate + Thymidine <=> 2-Deoxy-D-ribose 1-phosphate + Thymine  (cytosol)
   Genes: Clostridiales_incertae_sedis_nov_ERR2221277.RAST.CDS.2461

Genes: Clostridiales_incertae_sedis_nov_ERR2221277.RAST.CDS.4095, Clostridiales_incertae_sedis_nov_ERR2221277.RAST.CDS.2239, Clostridiales_incertae_sedis_nov_ERR2221277.RAST.CDS.2788, Clostridiales_incertae_sedis_nov_ERR2221277.RAST.CDS.1827, Clostridiales_incertae_sedis_nov_ERR2221277.RAST.CDS.2139, Clostridiales_incertae_sedis_nov_ERR2221277.RAST.CDS.1078, Clostridiales_incertae_sedis_nov_ERR2221277.RAST.CDS.3903, Clostridiales_incertae_sedis_nov_ERR2221277.RAST.CDS.2461, Clostridiales_incertae_sedis_nov_ERR2221277.RAST.CDS.1589, Clostridiales_incertae_sedis_nov_ERR2221277.RAST.CDS.845